Flavobacteria_sp._BBFL7_SEED_model (yw595/SEED): Thiamine metabolism
Organism: Flavobacteria bacterium BBFL7
3 reactions and 3 genes.
The model file names no subsystems; reactions are grouped by the subsystem or pathway that their identifiers have in BiGG, VMH, KEGG or MetaCyc, so a group may be only a fragment of its pathway.

1. 1-Deoxy-D-xylulose-5-phosphate pyruvate-lyase (carboxylating) (rxn03909), EC 2.2.1.7
   Pyruvate + H+ + Glyceraldehyde3-phosphate -> CO2 + 1-deoxy-D-xylulose5-phosphate  (cytosol)
   Genes: peg.2097

2. 2-Methyl-4-amino-5-hydroxymethylpyrimidine-diphosphate:4-methyl-5- (rxn02305), EC 2.5.1.3
   H+ + 4-Methyl-5--2-phosphoethyl-thiazole + 4-Amino-2-methyl-5-diphosphomethylpyrimidine <-> PPi + Thiamine phosphate  (cytosol)
   Genes: peg.301

3. ATP:thiamin-phosphate phosphotransferase (rxn00438), EC 2.7.4.16
   ATP + Thiamine phosphate <-> ADP + TPP  (cytosol)
   Genes: peg.2447